A KEGG organism pathway
Organism: Ehrlichia chaffeensis Liberty (Prokaryotes > Bacteria > Alphaproteobacteria > Ehrlichia)
Projected from a reference pathway through KEGG orthologs, so not all of it need apply to this organism.

[Reactions]
  Succinate + Quinone => Fumarate + Hydroquinone. Quinone + Succinate <=> Hydroquinone + Fumarate (R02164, EC 1.3.5.1). Catalysed by succinate dehydrogenase flavoprotein subunit: sdhA (ECHLIB_0797); succinate dehydrogenase iron-sulfur subunit: ECHLIB_0796.
  Ubiquinone + NADH + H+ => Ubiquinol + NAD+. Ubiquinone + NADH + H+ + 4 H+ <=> Ubiquinol + NAD+ + 4 H+ (R11945, EC 7.1.1.2). Catalysed by NADH-quinone oxidoreductase subunit A: ECHLIB_0353; NADH-quinone oxidoreductase subunit B: ECHLIB_0352; NADH-quinone oxidoreductase subunit C: nuoC (ECHLIB_0351); NADH-quinone oxidoreductase subunit D: ECHLIB_0518; NADH-quinone oxidoreductase subunit E: nuoE (ECHLIB_0519); NADH-quinone oxidoreductase subunit F: nuoF (ECHLIB_0578); NADH-quinone oxidoreductase subunit G: nuoG (ECHLIB_0516); NADH-quinone oxidoreductase subunit H: ECHLIB_0517; NADH-quinone oxidoreductase subunit I: ECHLIB_0442; NADH-quinone oxidoreductase subunit J: ECHLIB_0575; NADH-quinone oxidoreductase subunit K: ECHLIB_0574; NADH-quinone oxidoreductase subunit L: ECHLIB_0573; NADH-quinone oxidoreductase subunit M: ECHLIB_0572; NADH-quinone oxidoreductase subunit N: ECHLIB_0571.

[Other genes on the map]
  petA (ECHLIB_0605): ubiquinol-cytochrome c reductase, iron-sulfur subunit [K00411; EC 7.1.1.8]
  petB (ECHLIB_0604): cytochrome b [K00412]
  ECHLIB_0603: cytochrome c1 [K00413]
  cyoE (ECHLIB_0157): protoheme IX farnesyltransferase [K02257; EC 2.5.1.141]
  ECHLIB_0002: cytochrome c oxidase subunit 3 [K02276; EC 7.1.1.9]
  ctaD (ECHLIB_0158): cytochrome c oxidase, subunit I [K02274; EC 7.1.1.9]
  coxB (ECHLIB_0159): cytochrome c oxidase, subunit II [K02275; EC 7.1.1.9]
  ECHLIB_0118: cytochrome c oxidase assembly CtaG/Cox11 family protein [K02258]
  ECHLIB_0817: cytochrome oxidase assembly family protein [K02259; EC 1.17.99.9]
  ECHLIB_0786: cytochrome c family protein [K08738]
  atpA (ECHLIB_0962): ATP synthase F1, alpha subunit [K02111; EC 7.1.2.2, 7.2.2.1]
  atpD (ECHLIB_0555): ATP synthase F1, beta subunit [K02112; EC 7.1.2.2, 7.2.2.1]
  atpG (ECHLIB_0482): ATP synthase F1, gamma subunit [K02115]
  atpH (ECHLIB_0963): ATP synthase F1, delta subunit [K02113]
  ECHLIB_0554: ATP synthase, Delta/Epsilon chain, beta-sandwich domain protein [K02114]
  atpB (ECHLIB_0091): ATP synthase F0, A subunit [K02108]
  ECHLIB_0089: ATP synthase B/B' CF family protein [K02109]
  ECHLIB_0090: ATP synthase subunit C family protein [K02110]
  ppa (ECHLIB_0145): inorganic pyrophosphatase [K01507; EC 3.6.1.1]

The pathway described above: Oxidative phosphorylation - Ehrlichia chaffeensis Liberty
KEGG pathway echl00190
Class: Metabolism > Energy metabolism

[Modules complete in this genome]
  NADH:quinone oxidoreductase, prokaryotes (M00144)
  Cytochrome bc1 complex respiratory unit (M00151)
  Cytochrome c oxidase, prokaryotes (M00155)
  F-type ATPase, prokaryotes and chloroplasts (M00157)
